AGORA2 Bifidobacterium adolescentis ERR2230053: Lysine metabolism
Organism: Bifidobacterium adolescentis ERR2230053
8 reactions and 8 genes.

1. dihydrodipicolinate synthase, EC 4.3.3.7
   L-Aspartate 4-semialdehyde + Pyruvate -> 2,3-Dihydrodipicolinate + 2 H2O + H+  (cytosol)

2. dihydrodipicolinate reductase (NADPH), EC 1.3.1.26
   2,3-Dihydrodipicolinate + H+ + NADPH -> NADP+ + 2,3,4,5-Tetrahydrodipicolinate  (cytosol)

3. tetrahydrodipicolinate succinylase, EC 2.3.1.117
   H2O + Succinyl-CoA + 2,3,4,5-Tetrahydrodipicolinate -> CoA + N-Succinyl-2-L-amino-6-oxoheptanedioate  (cytosol)
   Genes: ERR2230053.contigs.RAST.CDS.1174 or ERR2230053.contigs.RAST.CDS.2987

4. succinyldiaminopimelate transaminase, EC 2.6.1.17
   2-Oxoglutarate + N-Succinyl-LL-2,6-diaminoheptanedioate <-> L-glutamate + N-Succinyl-2-L-amino-6-oxoheptanedioate  (cytosol)
   Genes: ERR2230053.contigs.RAST.CDS.2379

5. L-2-Amino-6-oxopimelate conversion to 2,3,4,5-Tetrahydrodipicolinate (spontaneous)
   L-2-Amino-6-oxopimelate -> H2O + H+ + 2,3,4,5-Tetrahydrodipicolinate  (cytosol)

6. succinyl-diaminopimelate desuccinylase, EC 3.5.1.18
   H2O + N-Succinyl-LL-2,6-diaminoheptanedioate -> LL-2,6-Diaminoheptanedioate + Succinate  (cytosol)
   Genes: ERR2230053.contigs.RAST.CDS.3212 or ERR2230053.contigs.RAST.CDS.2049

7. diaminopimelate epimerase, EC 5.1.1.7
   LL-2,6-Diaminoheptanedioate <-> meso-2,6-Diaminoheptanedioate  (cytosol)
   Genes: ERR2230053.contigs.RAST.CDS.2529

8. diaminopimelate decarboxylase, EC 4.1.1.20
   meso-2,6-Diaminoheptanedioate + H+ -> CO2 + L-lysine  (cytosol)
   Genes: ERR2230053.contigs.RAST.CDS.148 or ERR2230053.contigs.RAST.CDS.1935

Genes: ERR2230053.contigs.RAST.CDS.148, ERR2230053.contigs.RAST.CDS.1935, ERR2230053.contigs.RAST.CDS.2529, ERR2230053.contigs.RAST.CDS.3212, ERR2230053.contigs.RAST.CDS.2049, ERR2230053.contigs.RAST.CDS.2379, ERR2230053.contigs.RAST.CDS.1174, ERR2230053.contigs.RAST.CDS.2987